Organism: Bordetella genomosp. 10. Proteins placed by automatic annotation (unreviewed entries).

Member: thymidylate synthase (EC 2.1.1.45). Genes: thyA (CAL29_02370, A0A261SKK1)
  dUMP + (6R)-5,10-methylene-5,6,7,8-tetrahydrofolate = 7,8-dihydrofolate + dTMP [RHEA:12104]

Pathway: dTTP biosynthesis (pyrimidine metabolism) in Bordetella genomosp. 10.
